A KEGG organism pathway
Organism: Methanotorris igneus (Prokaryotes > Archaea > Methanobacteriota > Methanotorris)
Projected from a reference pathway through KEGG orthologs, so not all of it need apply to this organism.
Only part of this genome's gene assignments is listed here.

## Genes
* Metig_1133: Transcription initiation factor IIB [K03124]

The pathway described above: Basal transcription factors - Methanotorris igneus
KEGG pathway mig03022
Class: Genetic Information Processing > Transcription
